# Tyrosine metabolism - Streptomyces albidicamelliae
KEGG pathway sabd00350
Organism: Streptomyces albidicamelliae (Prokaryotes > Bacteria > Actinomycetota > Streptomyces)
The steps and any description are KEGG's general ones. This genome's genes are matched to them by orthology.
Only part of this genome's gene assignments is listed here.
Class: Metabolism > Amino acid metabolism

Reactions
* L-Tyrosine <=> 3-(4-Hydroxyphenyl)pyruvate. L-Tyrosine + 2-Oxoglutarate <=> 3-(4-Hydroxyphenyl)pyruvate + L-Glutamate (R00734, EC 2.6.1.9). Catalysed by histidinol-phosphate aminotransferase: cobC (N8I86_10375).
* Homogentisate => 4-Maleylacetoacetate. Homogentisate + Oxygen <=> 4-Maleylacetoacetate (R02519, EC 1.13.11.5). Catalysed by homogentisate 1,2-dioxygenase: hmgA (N8I86_09545).
* 4-Fumarylacetoacetate => Acetoacetate + Fumarate. Acetoacetate + Fumarate <=> 4-Fumarylacetoacetate + H2O (R01364, EC 3.7.1.2). Catalysed by fumarylacetoacetase: fahA (N8I86_17370).
* Tyramine => 4-Hydroxyphenylacetaldehyde. Tyramine + H2O + Oxygen <=> 4-Hydroxyphenylacetaldehyde + Ammonia + Hydrogen peroxide (R02382, EC 1.4.3.21, 1.4.3.4). Catalysed by monoamine oxidase: N8I86_04135; primary-amine oxidase: N8I86_29150.
* Dopamine => 3,4-Dihydroxyphenylacetaldehyde. Dopamine + H2O + Oxygen <=> 3,4-Dihydroxyphenylacetaldehyde + Ammonia + Hydrogen peroxide (R04300, EC 1.4.3.21, 1.4.3.4). Catalysed by monoamine oxidase: N8I86_04135; primary-amine oxidase: N8I86_29150.
* 3-Methoxytyramine => 3-Methoxy-4-hydroxyphenylacetaldehyde. 3-Methoxytyramine + H2O + Oxygen <=> 3-Methoxy-4-hydroxyphenylacetaldehyde + Hydrogen peroxide + Ammonia (R04890, EC 1.4.3.4). Catalysed by monoamine oxidase: N8I86_04135.
* L-Noradrenaline => 3,4-Dihydroxymandelaldehyde. L-Noradrenaline + H2O + Oxygen <=> 3,4-Dihydroxymandelaldehyde + Ammonia + Hydrogen peroxide (R02532, EC 1.4.3.4). Catalysed by monoamine oxidase: N8I86_04135.
* L-Normetanephrine => 3-Methoxy-4-hydroxyphenylglycolaldehyde. L-Normetanephrine + H2O + Oxygen <=> 3-Methoxy-4-hydroxyphenylglycolaldehyde + Ammonia + Hydrogen peroxide (R04893, EC 1.4.3.4). Catalysed by monoamine oxidase: N8I86_04135.
* L-Adrenaline => 3,4-Dihydroxymandelaldehyde. L-Adrenaline + H2O + Oxygen <=> 3,4-Dihydroxymandelaldehyde + Methylamine + Hydrogen peroxide (R02919, EC 1.4.3.4). Catalysed by monoamine oxidase: N8I86_04135.
* L-Metanephrine => 3-Methoxy-4-hydroxyphenylglycolaldehyde. L-Metanephrine + H2O + Oxygen <=> 3-Methoxy-4-hydroxyphenylglycolaldehyde + Hydrogen peroxide + Methylamine (R04894, EC 1.4.3.4). Catalysed by monoamine oxidase: N8I86_04135.
